# Cellular respiration > oxidative phosphorylation > ATP synthase complex > assembly

Organism: Eucalyptus grandis
Source: MapMan bin assignment (PLAZA 5.0)

Cellular respiration > oxidative phosphorylation > ATP synthase complex > assembly > chaperone (ATP10) (2):
Eucgr.L03607, LOC104434030

Cellular respiration > oxidative phosphorylation > ATP synthase complex > assembly > chaperone (ATP11) (1):
LOC104440962

Cellular respiration > oxidative phosphorylation > ATP synthase complex > assembly > chaperone (ATP12) (1):
- LOC104419182 (ATP synthase mitochondrial F1 complex assembly factor 2)

Identifier: 2.4.6.3
Parent bin: Cellular respiration > oxidative phosphorylation > ATP synthase complex
Child terms with annotated genes: Cellular respiration > oxidative phosphorylation > ATP synthase complex > assembly > chaperone (ATP10) (2); Cellular respiration > oxidative phosphorylation > ATP synthase complex > assembly > chaperone (ATP11) (1); Cellular respiration > oxidative phosphorylation > ATP synthase complex > assembly > chaperone (ATP12) (1)
